# Fructose and mannose metabolism - Vitis vinifera (wine grape)
KEGG pathway vvi00051
Organism: Vitis vinifera (wine grape) (Eukaryotes > Plants > Eudicots > Grape family)
Genes are placed on KEGG's reference pathway by orthology. The organism may not use every step.
Class: Metabolism > Carbohydrate metabolism

[GDP-Man biosynthesis, Man => GDP-Man (module M01015, complete in this genome)]
1) D-Mannose => D-Mannose 6-phosphate. ATP + D-Mannose <=> ADP + D-Mannose 6-phosphate (R01326, EC 2.7.1.1). Catalysed by hexokinase: 100242358, 100244595, HXK2 (100255753), 100263580, 100853826.
2) D-Mannose 6-phosphate <=> D-Mannose 1-phosphate (R01818, EC 5.4.2.8). Catalysed by phosphomannomutase: 100260186.
3) D-Mannose 1-phosphate => GDP-mannose. GTP + D-Mannose 1-phosphate <=> Diphosphate + GDP-mannose (R00885, EC 2.7.7.13). Catalysed by mannose-1-phosphate guanylyltransferase: 100233006, 100241648, 100255999.

[GDP-L-Fuc biosynthesis, GDP-Man => GDP-L-Fuc (module M01016, complete in this genome)]
1) GDP-mannose => GDP-4-dehydro-6-deoxy-D-mannose. GDP-mannose <=> GDP-4-dehydro-6-deoxy-D-mannose + H2O (R00888, EC 4.2.1.47). Catalysed by GDPmannose 4,6-dehydratase: 100264358.
2) GDP-4-dehydro-6-deoxy-D-mannose => GDP-L-fucose. GDP-L-fucose + NADP+ <=> GDP-4-dehydro-6-deoxy-D-mannose + NADPH + H+ (R05692, EC 1.1.1.271). Catalysed by GDP-L-fucose synthase: 100267310.

[Further reactions]
- D-Fructose 6-phosphate <=> D-Mannose 6-phosphate. D-Mannose 6-phosphate <=> D-Fructose 6-phosphate (R00772, EC 5.3.1.8). Catalysed by mannose-6-phosphate isomerase: 100263511.
- D-Fructose => D-Fructose 6-phosphate. ATP + D-Fructose <=> ADP + D-Fructose 6-phosphate (R00760, EC 2.7.1.1, 2.7.1.4). Catalysed by hexokinase: 100242358, 100244595, HXK2, 100263580, 100853826; fructokinase: 100242115, 100245852, 100250938, 100258640, 100262010.
- D-Fructose 6-phosphate => D-Fructose 1,6-bisphosphate. ATP + D-Fructose 6-phosphate <=> ADP + D-Fructose 1,6-bisphosphate (R00756, EC 2.7.1.11). Catalysed by 6-phosphofructokinase 1: 100242301, 100242517, 100243946, 100245746, 100251605, 100853702.
- D-Fructose 1,6-bisphosphate => D-Fructose 6-phosphate. D-Fructose 1,6-bisphosphate + H2O <=> D-Fructose 6-phosphate + Orthophosphate (R00762, EC 3.1.3.11). Catalysed by fructose-1,6-bisphosphatase I: 100240924, 100264087.
- D-Fructose 6-phosphate <=> D-Fructose 1,6-bisphosphate. Diphosphate + D-Fructose 6-phosphate <=> Orthophosphate + D-Fructose 1,6-bisphosphate (R00764, EC 2.7.1.90). Catalysed by diphosphate-dependent phosphofructokinase: 100244809, 100249662, 100256839.
- D-Fructose 1,6-bisphosphate <=> D-Glyceraldehyde 3-phosphate. D-Fructose 1,6-bisphosphate <=> Glycerone phosphate + D-Glyceraldehyde 3-phosphate (R01068, EC 4.1.2.13). Catalysed by fructose-bisphosphate aldolase, class I: 100245998, 100262354, 100265177, 100267988, 100852851.
- D-Glyceraldehyde 3-phosphate <=> Glycerone phosphate (R01015, EC 5.3.1.1). Catalysed by triosephosphate isomerase (TIM): 100248352, 100260576, 100263345.
- beta-D-Fructose 2,6-bisphosphate => D-Fructose 6-phosphate. beta-D-Fructose 2,6-bisphosphate + H2O <=> D-Fructose 6-phosphate + Orthophosphate (R00763, EC 3.1.3.46). Catalysed by 6-phosphofructo-2-kinase / fructose-2,6-biphosphatase 3: 100244966.
- D-Fructose 1-phosphate <=> Glycerone phosphate + D-Glyceraldehyde (R02568, EC 4.1.2.13). Catalysed by fructose-bisphosphate aldolase, class I: 100245998, 100262354, 100265177, 100267988, 100852851.
- beta-D-Fructose 2,6-bisphosphate => beta-D-Fructose 6-phosphate. beta-D-Fructose 2,6-bisphosphate + H2O <=> beta-D-Fructose 6-phosphate + Orthophosphate (R02731, EC 3.1.3.46). Catalysed by 6-phosphofructo-2-kinase / fructose-2,6-biphosphatase 3: 100244966.
- 1,4-beta-D-Mannan => D-Mannose. 1,4-beta-D-Mannan + (n-1) H2O <=> n D-Mannose (R01332, EC 3.2.1.78). Catalysed by mannan endo-1,4-beta-mannosidase: 100243039, 100245556, 100248160, 100255129, 100259912, 100260218, 100261910, 100265435, 100266088, 100267094, 104878119.
- ADP-mannose => D-Mannose 1-phosphate. ADP-mannose + H2O <=> AMP + D-Mannose 1-phosphate (R02677, EC 3.6.1.21). Catalysed by ADP-sugar diphosphatase: 100241091.
- D-Sorbitol <=> D-Fructose. D-Sorbitol + NAD+ <=> D-Fructose + NADH + H+ (R00875, EC 1.1.1.14). Catalysed by L-iditol 2-dehydrogenase: 100265888.
- alpha-D-Glucose <=> D-Fructose (R00878, EC 5.3.1.5). Catalysed by xylose isomerase: 100254769.

[Modules complete in this genome]
- Ascorbate biosynthesis, plants, fructose-6P => ascorbate (M00114)
- GDP-L-Fuc biosynthesis, GDP-Man => GDP-L-Fuc (M01016)
- GDP-Man biosynthesis, Man => GDP-Man (M01015)
- GDP-Man biosynthesis, Fru-6P => GDP-Man (M01000)
